EMBL GEMs Lactobacillus thailandensis DSM 22698 JCM 13996: Glycolysis / Gluconeogenesis
Organism: Lactobacillus thailandensis DSM 22698 JCM 13996
17 reactions and 17 genes.
The model file names no subsystems; reactions are grouped by the subsystem or pathway that their identifiers have in BiGG, VMH, KEGG or MetaCyc, so a group may be only a fragment of its pathway.

reaction | equation | compartment | EC | gene rule | PMID
ALCD2y: Alcohol dehydrogenase (ethanol, NADP) | Ethanol + NADP+ ⇌ Acetaldehyde + H+ + NADPH | cytosol | 1.1.1.1, 1.1.1.184, 1.1.1.2 | WP_054750801.1 | -
ENO: Enolase | D-Glycerate 2-phosphate ⇌ H2O + Phosphoenolpyruvate | cytosol | 4.2.1.11 | WP_054750724.1 or WP_054750900.1 | -
G6PI3: Glucose 6 phosphate isomerase | Beta D glucose 6 phosphate ⇌ D-Fructose 6-phosphate | cytosol | 5.3.1.9 | - | -
PFK: Phosphofructokinase | ATP + D-Fructose 6-phosphate → ADP + D-Fructose 1,6-bisphosphate + H+ | cytosol | 2.7.1.11 | WP_054749374.1 | -
FBA: Fructose-bisphosphate aldolase | D-Fructose 1,6-bisphosphate ⇌ Dihydroxyacetone phosphate + Glyceraldehyde 3-phosphate | cytosol | 4.1.2.13 | WP_054750472.1 | -
GAPD: Glyceraldehyde-3-phosphate dehydrogenase | Glyceraldehyde 3-phosphate + NAD+ + Phosphate ⇌ 3-Phospho-D-glyceroyl phosphate + H+ + NADH | cytosol | 1.2.1.59 | WP_054750898.1 | -
PGK: Phosphoglycerate kinase | 3-Phospho-D-glycerate + ATP ⇌ 3-Phospho-D-glyceroyl phosphate + ADP | cytosol | 2.7.2.3 | WP_054750899.1 | -
PGI: Glucose-6-phosphate isomerase | D-Glucose 6-phosphate ⇌ D-Fructose 6-phosphate | cytosol | 5.3.1.9 | WP_054749592.1 | -
LDH_L: L-lactate dehydrogenase | L-Lactate + NAD+ ⇌ H+ + NADH + Pyruvate | cytosol | 1.1.1.27 | WP_054749642.1 or WP_054749644.1 | -
POR_syn: Pyruvate-ferredoxin oxidoreductase | CoA + Pyruvate + 2 Oxidized ferredoxin → Acetyl-CoA + CO2 + H+ + 2 Reduced ferredoxin | cytosol | 1.2.7.1, 1.2.7.11 | - | -
PEPCK_re: PEPCK re | GTP + Oxaloacetate → CO2 + GDP + Phosphoenolpyruvate | cytosol | 4.1.1.32 | - | -
PGM: Phosphoglycerate mutase | D-Glycerate 2-phosphate ⇌ 3-Phospho-D-glycerate | cytosol | 5.4.2.12 | WP_054749335.1 or WP_054750044.1 or WP_054750080.1 or WP_082383874.1 | -
G6PP: Glucose-6-phosphate phosphatase | D-Glucose 6-phosphate + H2O → D-Glucose + Phosphate | cytosol | 3.1.3.9 | WP_082383878.1 | -
HEX1: Hexokinase (D-glucose:ATP) | ATP + D-Glucose → ADP + D-Glucose 6-phosphate + H+ | cytosol | 2.7.1.2 | WP_082383776.1 | -
GLCP: Glycogen phosphorylase | Glycogen + Phosphate → D-Glucose 1-phosphate | cytosol | - | - | -
GLGC: Glucose-1-phosphate adenylyltransferase | ATP + D-Glucose 1-phosphate + H+ → ADPglucose + Diphosphate | cytosol | 2.7.7.27 | WP_054749168.1 | -
GLCS1: Glycogen synthase (ADPGlc) | ADPglucose → ADP + Glycogen + H+ | cytosol | 2.4.1.21 | - | -